AGORA2 Paraeggerthella hongkongensis RC2 2: Fructose and mannose metabolism
Organism: Paraeggerthella hongkongensis RC2 2
4 reactions and 2 genes.
Reactions are grouped by the subsystem they have in other AGORA2 strains.

1. D-Fructose 1-Phosphate D-Glyceraldehyde-3-Phosphate-Lyase (FBA2), EC 4.1.2.13
   D-Fructose 1-phosphate <=> Dihydroxyacetone phosphate + D-Glyceraldehyde  (cytoplasm)
   Genes: C1879_RS09195

2. Rhamnulose-1-phosphate aldolase (RMPA), EC 4.1.2.19
   L-Rhamnulose 1-phosphate <=> Dihydroxyacetone phosphate + (S)-lactaldehyde  (cytoplasm)
   Genes: C1879_RS11525

3. L-rhamnose isomerase (RMI), EC 5.3.1.14
   L-Rhamnose <=> L-Rhamnulose  (cytoplasm)

4. rhamnulokinase (RMK), EC 2.7.1.5
   ATP + L-Rhamnulose => ADP + H+ + L-Rhamnulose 1-phosphate  (cytoplasm)

Genes: C1879_RS09195, C1879_RS11525